Glycerophospholipid metabolism in Mycobacterium sinense E1572
Subsystem of EMBL GEMs Mycobacterium sinense E1572, a genome-scale metabolic model of Mycobacterium sinense E1572. It holds 88 reactions and 20 genes.
The model file names no subsystems; reactions are grouped by the subsystem or pathway that their identifiers have in BiGG, VMH, KEGG or MetaCyc, so a group may be only a fragment of its pathway.

1. 2-acyl-glycerophospho-ethanolamine acyltransferase (n-C18:1) (2AGPEAT181)
   2-Acyl-sn-glycero-3-phosphoethanolamine (n-C18:1) + ATP + Octadecenoate (n-C18:1) -> AMP + Phosphatidylethanolamine (dioctadec-11-enoyl, n-C18:1) + Diphosphate  (cytosol)
   Genes: WP_065019460.1

2. 2-acyl-glycerophospho-glycerol acyltransferase (n-C18:1) (2AGPGAT181)
   2-Acyl-sn-glycero-3-phosphoglycerol (n-C18:1) + ATP + Octadecenoate (n-C18:1) -> AMP + Phosphatidylglycerol (dioctadec-11-enoyl, n-C18:1) + Diphosphate  (cytosol)
   Genes: WP_065019460.1

3. Diacylglycerol kinase (n-C14:0) (DAGK140)
   1,2-Diacyl-sn-glycerol (ditetradecanoyl, n-C14:0) + ATP -> ADP + H+ + 1,2-ditetradecanoyl-sn-glycerol 3-phosphate  (cytosol)
   Genes: WP_082952513.1

4. CDP-diacylglycerol synthetase (n-C14:0) (DASYN140), EC 2.7.7.41
   CTP + H+ + 1,2-ditetradecanoyl-sn-glycerol 3-phosphate -> CDP-1,2-ditetradecanoylglycerol + Diphosphate  (cytosol)
   Genes: WP_064921581.1

5. Phosphatidylserine syntase (n-C14:0) (PSSA140)
   CDP-1,2-ditetradecanoylglycerol + L-Serine -> CMP + H+ + Phosphatidylserine (ditetradecanoyl, n-C14:0)  (cytosol)

6. Phosphatidylserine decarboxylase (n-C14:0) (PSD140)
   H+ + Phosphatidylserine (ditetradecanoyl, n-C14:0) -> CO2 + Phosphatidylethanolamine (ditetradecanoyl, n-C14:0)  (cytosol)
   Genes: WP_064921786.1

7. Diacylglycerol kinase (n-C16:0) (DAGK160), EC 2.7.1.107
   1,2-Diacyl-sn-glycerol (dihexadecanoyl, n-C16:0) + ATP -> ADP + H+ + 1,2-dihexadecanoyl-sn-glycerol 3-phosphate  (cytosol)
   Genes: WP_064922998.1 or WP_082952513.1

8. CDP-diacylglycerol synthetase (n-C16:0) (DASYN160), EC 2.7.7.41
   CTP + H+ + 1,2-dihexadecanoyl-sn-glycerol 3-phosphate -> CDP-1,2-dihexadecanoylglycerol + Diphosphate  (cytosol)
   Genes: WP_064921581.1 or WP_064923997.1

9. CDPPT160
   CDP-1,2-dihexadecanoylglycerol + Myo-Inositol -> CMP + H+ + Phosphatidyl 1D myo inositol  (cytosol)
   Genes: WP_064920394.1

10. Phosphatidylglycerol synthase (n-C16:0) (PGSA160), EC 2.7.8.5
   CDP-1,2-dihexadecanoylglycerol + Glycerol 3-phosphate -> CMP + H+ + Phosphatidylglycerophosphate (dihexadecanoyl, n-C16:0)  (cytosol)
   Genes: WP_064919960.1 or WP_064921881.1

11. Phosphatidylglycerol phosphate phosphatase (n-C16:0) (PGPP160), EC 3.1.3.27
   H2O + Phosphatidylglycerophosphate (dihexadecanoyl, n-C16:0) -> Phosphatidylglycerol (dihexadecanoyl, n-C16:0) + Phosphate  (cytosol)

12. Phosphatidylserine syntase (n-C16:0) (PSSA160), EC 2.7.8.8
   CDP-1,2-dihexadecanoylglycerol + L-Serine -> CMP + H+ + Phosphatidylserine (dihexadecanoyl, n-C16:0)  (cytosol)
   Genes: WP_064921472.1

13. Phosphatidylserine decarboxylase (n-C16:0) (PSD160), EC 4.1.1.65
   H+ + Phosphatidylserine (dihexadecanoyl, n-C16:0) -> CO2 + Phosphatidylethanolamine (dihexadecanoyl, n-C16:0)  (cytosol)
   Genes: WP_064921473.1 or WP_064921786.1

14. Diacylglycerol kinase (n-C16:1) (DAGK161)
   1,2-Diacyl-sn-glycerol (dihexadec-9-enoyl, n-C16:1) + ATP -> ADP + H+ + 1,2-dihexadec-9-enoyl-sn-glycerol 3-phosphate  (cytosol)
   Genes: WP_082952513.1

15. CDP-diacylglycerol synthetase (n-C16:1) (DASYN161), EC 2.7.7.41
   CTP + H+ + 1,2-dihexadec-9-enoyl-sn-glycerol 3-phosphate -> CDP-1,2-dihexadec-9-enoylglycerol + Diphosphate  (cytosol)
   Genes: WP_064921581.1

16. Phosphatidylserine syntase (n-C16:1) (PSSA161), EC 2.7.8.8
   CDP-1,2-dihexadec-9-enoylglycerol + L-Serine -> CMP + H+ + Phosphatidylserine (dihexadec-9-enoyl, n-C16:1)  (cytosol)

17. Phosphatidylserine decarboxylase (n-C16:1) (PSD161), EC 4.1.1.65
   H+ + Phosphatidylserine (dihexadec-9-enoyl, n-C16:1) -> CO2 + Phosphatidylethanolamine (dihexadec-9enoyl, n-C16:1)  (cytosol)
   Genes: WP_064921786.1

18. Diacylglycerol kinase (n-C18:0) (DAGK180)
   1,2-Diacyl-sn-glycerol (dioctadecanoyl, n-C18:0) + ATP -> ADP + H+ + 1,2-dioctadecanoyl-sn-glycerol 3-phosphate  (cytosol)
   Genes: WP_082952513.1

19. CDP-diacylglycerol synthetase (n-C18:0) (DASYN180), EC 2.7.7.41
   CTP + H+ + 1,2-dioctadecanoyl-sn-glycerol 3-phosphate -> CDP-1,2-dioctadecanoylglycerol + Diphosphate  (cytosol)
   Genes: WP_064921581.1

20. Phosphatidylserine syntase (n-C18:0) (PSSA180), EC 2.7.8.8
   CDP-1,2-dioctadecanoylglycerol + L-Serine -> CMP + H+ + Phosphatidylserine (dioctadecanoyl, n-C18:0)  (cytosol)
   Genes: WP_064921472.1

21. Phosphatidylserine decarboxylase (n-C18:0) (PSD180), EC 4.1.1.65
   H+ + Phosphatidylserine (dioctadecanoyl, n-C18:0) -> CO2 + Phosphatidylethanolamine (dioctadecanoyl, n-C18:0)  (cytosol)
   Genes: WP_064921473.1 or WP_064921786.1

22. Lysophospholipase L2 (2-acylglycerophosphotidate, n-C12:0) (LPLIPAL2A120), EC 3.1.1.5
   2-dodecanoyl-sn-glycerol 3-phosphate + H2O -> Dodecanoate (n-C12:0) + Glycerol 3-phosphate + 2 H+  (cytosol)

23. 2-acyl-glycerophospho-ethanolamine acyltransferase (n-C12:0) (2AGPEAT120)
   2-Acyl-sn-glycero-3-phosphoethanolamine (n-C12:0) + ATP + Dodecanoate (n-C12:0) -> AMP + Phosphatidylethanolamine (didodecanoyl, n-C12:0) + Diphosphate  (cytosol)
   Genes: WP_065019460.1

24. 2-acyl-glycerophospho-glycerol acyltransferase (n-C12:0) (2AGPGAT120)
   2-Acyl-sn-glycero-3-phosphoglycerol (n-C12:0) + ATP + Dodecanoate (n-C12:0) -> AMP + Phosphatidylglycerol (didodecanoyl, n-C12:0) + Diphosphate  (cytosol)
   Genes: WP_065019460.1

25. Glycerol-3-phosphate acyltransferase (C12:0) (G3PAT120), EC 2.3.1.15
   Dodecanoyl-ACP (n-C12:0ACP) + Glycerol 3-phosphate -> 1-dodecanoyl-sn-glycerol 3-phosphate + Acyl carrier protein  (cytosol)

26. 1-tetradecanoyl-sn-glycerol 3-phosphate O-acyltransferase (n-C12:0) (AGPAT120), EC 2.3.1.51
   1-dodecanoyl-sn-glycerol 3-phosphate + Dodecanoyl-ACP (n-C12:0ACP) -> Acyl carrier protein + 1,2-didodecanoyl-sn-glycerol 3-phosphate  (cytosol)
   Genes: WP_064923006.1

27. CDP-diacylglycerol synthetase (n-C12:0) (DASYN120), EC 2.7.7.41
   CTP + H+ + 1,2-didodecanoyl-sn-glycerol 3-phosphate -> CDP-1,2-didodecanoylglycerol + Diphosphate  (cytosol)
   Genes: WP_064921581.1

28. CDP-Diacylglycerol pyrophostatase (n-C12:0) (CDAPPA120), EC 3.6.1.26
   CDP-1,2-didodecanoylglycerol + H2O -> CMP + 2 H+ + 1,2-didodecanoyl-sn-glycerol 3-phosphate  (cytosol)

29. Phosphatidate phosphatase (n-C12:0) (PAPA120)
   H2O + 1,2-didodecanoyl-sn-glycerol 3-phosphate -> 1,2-Diacyl-sn-glycerol (didodecanoyl, n-C12:0) + Phosphate  (cytosol)

30. Diacylglycerol kinase (n-C12:0) (DAGK120)
   1,2-Diacyl-sn-glycerol (didodecanoyl, n-C12:0) + ATP -> ADP + H+ + 1,2-didodecanoyl-sn-glycerol 3-phosphate  (cytosol)
   Genes: WP_082952513.1

31. Glycerol-3-phosphate acyltransferase (C14:0) (G3PAT140), EC 2.3.1.15
   Glycerol 3-phosphate + Myristoyl-ACP (n-C14:0ACP) -> 1-tetradecanoyl-sn-glycerol 3-phosphate + Acyl carrier protein  (cytosol)

32. 1-tetradecanoyl-sn-glycerol 3-phosphate O-acyltransferase (n-C14:0) (AGPAT140), EC 2.3.1.51
   1-tetradecanoyl-sn-glycerol 3-phosphate + Myristoyl-ACP (n-C14:0ACP) -> Acyl carrier protein + 1,2-ditetradecanoyl-sn-glycerol 3-phosphate  (cytosol)
   Genes: WP_064923006.1

33. Glycerol-3-phosphate acyltransferase (C14:1) (G3PAT141), EC 2.3.1.15
   Glycerol 3-phosphate + Cis-tetradec-7-enoyl-[acyl-carrier protein] (n-C14:1) -> 1-tetradec-7-enoyl-sn-glycerol 3-phosphate + Acyl carrier protein  (cytosol)

34. 1-tetradec-7-enoyl-sn-glycerol 3-phosphate O-acyltransferase (n-C14:1) (AGPAT141), EC 2.3.1.51
   1-tetradec-7-enoyl-sn-glycerol 3-phosphate + Cis-tetradec-7-enoyl-[acyl-carrier protein] (n-C14:1) -> Acyl carrier protein + 1,2-ditetradec-7-enoyl-sn-glycerol 3-phosphate  (cytosol)
   Genes: WP_064923006.1

35. Phosphatidate phosphatase (n-C14:1) (PAPA141)
   H2O + 1,2-ditetradec-7-enoyl-sn-glycerol 3-phosphate -> 1,2-Diacyl-sn-glycerol (ditetradec-7-enoyl, n-C14:1) + Phosphate  (cytosol)

36. Diacylglycerol kinase (n-C14:1) (DAGK141)
   1,2-Diacyl-sn-glycerol (ditetradec-7-enoyl, n-C14:1) + ATP -> ADP + H+ + 1,2-ditetradec-7-enoyl-sn-glycerol 3-phosphate  (cytosol)
   Genes: WP_082952513.1

37. Glycerol-3-phosphate acyltransferase (C16:0) (G3PAT160), EC 2.3.1.15
   Glycerol 3-phosphate + Palmitoyl-ACP (n-C16:0ACP) -> 1-hexadecanoyl-sn-glycerol 3-phosphate + Acyl carrier protein  (cytosol)

38. 1-hexadecanoyl-sn-glycerol 3-phosphate O-acyltransferase (n-C16:0) (AGPAT160), EC 2.3.1.51
   1-hexadecanoyl-sn-glycerol 3-phosphate + Palmitoyl-ACP (n-C16:0ACP) -> Acyl carrier protein + 1,2-dihexadecanoyl-sn-glycerol 3-phosphate  (cytosol)
   Genes: WP_064922153.1 or WP_064923006.1 or WP_064924164.1

39. Glycerol-3-phosphate acyltransferase (C16:1) (G3PAT161), EC 2.3.1.15
   Glycerol 3-phosphate + Cis-hexadec-9-enoyl-[acyl-carrier protein] (n-C16:1) -> 1-hexadec-9-enoyl-sn-glycerol 3-phosphate + Acyl carrier protein  (cytosol)

40. 1-hexadec-7-enoyl-sn-glycerol 3-phosphate O-acyltransferase (n-C16:1) (AGPAT161), EC 2.3.1.51
   1-hexadec-9-enoyl-sn-glycerol 3-phosphate + Cis-hexadec-9-enoyl-[acyl-carrier protein] (n-C16:1) -> Acyl carrier protein + 1,2-dihexadec-9-enoyl-sn-glycerol 3-phosphate  (cytosol)
   Genes: WP_064923006.1

41. Glycerol-3-phosphate acyltransferase (C18:0) (G3PAT180), EC 2.3.1.15
   Glycerol 3-phosphate + Octadecanoyl-ACP (n-C18:0ACP) -> 1-octadecanoyl-sn-glycerol 3-phosphate + Acyl carrier protein  (cytosol)

42. 1-octadecanoyl-sn-glycerol 3-phosphate O-acyltransferase (n-C18:0) (AGPAT180), EC 2.3.1.51
   1-octadecanoyl-sn-glycerol 3-phosphate + Octadecanoyl-ACP (n-C18:0ACP) -> Acyl carrier protein + 1,2-dioctadecanoyl-sn-glycerol 3-phosphate  (cytosol)
   Genes: WP_064923006.1

43. Glycerol-3-phosphate acyltransferase (C18:1) (G3PAT181), EC 2.3.1.15
   Glycerol 3-phosphate + Cis-octadec-11-enoyl-[acyl-carrier protein] (n-C18:1) -> 1-octadec-11-enoyl-sn-glycerol 3-phosphate + Acyl carrier protein  (cytosol)

44. 1-octadec-7-enoyl-sn-glycerol 3-phosphate O-acyltransferase (n-C18:1) (AGPAT181), EC 2.3.1.51
   1-octadec-11-enoyl-sn-glycerol 3-phosphate + Cis-octadec-11-enoyl-[acyl-carrier protein] (n-C18:1) -> Acyl carrier protein + 1,2-dioctadec-11-enoyl-sn-glycerol 3-phosphate  (cytosol)
   Genes: WP_064923006.1

45. CDP-diacylglycerol synthetase (n-C18:1) (DASYN181), EC 2.7.7.41
   CTP + H+ + 1,2-dioctadec-11-enoyl-sn-glycerol 3-phosphate -> CDP-1,2-dioctadec-11-enoylglycerol + Diphosphate  (cytosol)
   Genes: WP_064921581.1

46. CDP-Diacylglycerol pyrophostatase (n-C18:1) (CDAPPA181), EC 3.6.1.26
   CDP-1,2-dioctadec-11-enoylglycerol + H2O -> CMP + 2 H+ + 1,2-dioctadec-11-enoyl-sn-glycerol 3-phosphate  (cytosol)

47. Phosphatidate phosphatase (n-C18:1) (PAPA181)
   H2O + 1,2-dioctadec-11-enoyl-sn-glycerol 3-phosphate -> 1,2-Diacyl-sn-glycerol (dioctadec-11-enoyl, n-C18:1) + Phosphate  (cytosol)

48. Diacylglycerol kinase (n-C18:1) (DAGK181)
   1,2-Diacyl-sn-glycerol (dioctadec-11-enoyl, n-C18:1) + ATP -> ADP + H+ + 1,2-dioctadec-11-enoyl-sn-glycerol 3-phosphate  (cytosol)
   Genes: WP_082952513.1

49. Glycerol-3-phosphate dehydrogenase (NAD) (G3PD1), EC 1.1.1.94
   Glycerol 3-phosphate + NAD+ <-> Dihydroxyacetone phosphate + H+ + NADH  (cytosol)
   Genes: WP_064920786.1 or WP_064921700.1 or WP_064923313.1 or WP_064923650.1

50. Lysophospholipase L2 (2-acylglycerophosphotidate, n-C14:1) (LPLIPAL2A141), EC 3.1.1.5
   2-tetradec-7-enoyl-sn-glycerol 3-phosphate + H2O -> Glycerol 3-phosphate + 2 H+ + Tetradecenoate (n-C14:1)  (cytosol)

51. 2-acyl-glycerophospho-ethanolamine acyltransferase (n-C14:1) (2AGPEAT141)
   2-Acyl-sn-glycero-3-phosphoethanolamine (n-C14:1) + ATP + Tetradecenoate (n-C14:1) -> AMP + Phosphatidylethanolamine (ditetradec-7-enoyl, n-C14:1) + Diphosphate  (cytosol)
   Genes: WP_065019460.1

52. 2-acyl-glycerophospho-glycerol acyltransferase (n-C14:1) (2AGPGAT141)
   2-Acyl-sn-glycero-3-phosphoglycerol (n-C14:1) + ATP + Tetradecenoate (n-C14:1) -> AMP + Phosphatidylglycerol (ditetradec-7-enoyl, n-C14:1) + Diphosphate  (cytosol)
   Genes: WP_065019460.1

53. Lysophospholipase L2 (2-acylglycerophosphoethanolamine, n-C14:0) (LPLIPAL2E140)
   2-Acyl-sn-glycero-3-phosphoethanolamine (n-C14:0) + H2O -> Sn-Glycero-3-phosphoethanolamine + H+ + Tetradecanoate (n-C14:0)  (cytosol)

54. Glycerophosphodiester phosphodiesterase (Glycerophosphoethanolamine) (GPDDA2), EC 3.1.4.46
   Sn-Glycero-3-phosphoethanolamine + H2O -> Ethanolamine + Glycerol 3-phosphate + H+  (cytosol)
   Genes: WP_064923698.1

55. 2-acyl-glycerophospho-glycerol acyltransferase (n-C14:0) (2AGPGAT140)
   2-Acyl-sn-glycero-3-phosphoglycerol (n-C14:0) + ATP + Tetradecanoate (n-C14:0) -> AMP + Phosphatidylglycerol (ditetradecanoyl, n-C14:0) + Diphosphate  (cytosol)
   Genes: WP_065019460.1

56. Lysophospholipase L2 (2-acylglycerophosphoethanolamine, n-C16:0) (LPLIPAL2E160), EC 3.1.1.5
   2-Acyl-sn-glycero-3-phosphoethanolamine (n-C16:0) + H2O -> Sn-Glycero-3-phosphoethanolamine + H+ + Hexadecanoate (n-C16:0)  (cytosol)
   Genes: WP_064921106.1

57. 2-acyl-glycerophospho-ethanolamine acyltransferase (n-C16:0) (2AGPEAT160), EC 2.3.1.40
   2-Acyl-sn-glycero-3-phosphoethanolamine (n-C16:0) + ATP + Hexadecanoate (n-C16:0) -> AMP + Phosphatidylethanolamine (dihexadecanoyl, n-C16:0) + Diphosphate  (cytosol)
   Genes: WP_065019460.1

58. Lysophospholipase L2 (2-acylglycerophosphoethanolamine, n-C16:1) (LPLIPAL2E161)
   2-Acyl-sn-glycero-3-phosphoethanolamine (n-C16:1) + H2O -> Sn-Glycero-3-phosphoethanolamine + H+ + Hexadecenoate (n-C16:1)  (cytosol)

59. 2-acyl-glycerophospho-glycerol acyltransferase (n-C16:1) (2AGPGAT161)
   2-Acyl-sn-glycero-3-phosphoglycerol (n-C16:1) + ATP + Hexadecenoate (n-C16:1) -> AMP + Phosphatidylglycerol (dihexadec-9-enoyl, n-C16:1) + Diphosphate  (cytosol)
   Genes: WP_065019460.1

60. Lysophospholipase L2 (2-acylglycerophosphoethanolamine, n-C18:0) (LPLIPAL2E180), EC 3.1.1.5
   2-Acyl-sn-glycero-3-phosphoethanolamine (n-C18:0) + H2O -> Sn-Glycero-3-phosphoethanolamine + H+ + Octadecanoate (n-C18:0)  (cytosol)
   Genes: WP_064921106.1

61. 2-acyl-glycerophospho-ethanolamine acyltransferase (n-C18:0) (2AGPEAT180), EC 2.3.1.40
   2-Acyl-sn-glycero-3-phosphoethanolamine (n-C18:0) + ATP + Octadecanoate (n-C18:0) -> AMP + Phosphatidylethanolamine (dioctadecanoyl, n-C18:0) + Diphosphate  (cytosol)
   Genes: WP_065019460.1

62. 2-acyl-glycerophospho-glycerol acyltransferase (n-C18:0) (2AGPGAT180)
   2-Acyl-sn-glycero-3-phosphoglycerol (n-C18:0) + ATP + Octadecanoate (n-C18:0) -> AMP + Phosphatidylglycerol (dioctadecanoyl, n-C18:0) + Diphosphate  (cytosol)
   Genes: WP_065019460.1

63. Phosphatidate phosphatase (periplasmic, n-C14:0) (PAPA140pp)
   H2O + 1,2-ditetradecanoyl-sn-glycerol 3-phosphate -> 1,2-Diacyl-sn-glycerol (ditetradecanoyl, n-C14:0) + Phosphate  (periplasm)

64. Phosphatidate phosphatase (periplasmic, n-C16:1) (PAPA161pp)
   H2O + 1,2-dihexadec-9-enoyl-sn-glycerol 3-phosphate -> 1,2-Diacyl-sn-glycerol (dihexadec-9-enoyl, n-C16:1) + Phosphate  (periplasm)

65. Phosphatidate phosphatase (periplasmic, n-C18:0) (PAPA180pp)
   H2O + 1,2-dioctadecanoyl-sn-glycerol 3-phosphate -> 1,2-Diacyl-sn-glycerol (dioctadecanoyl, n-C18:0) + Phosphate  (periplasm)

66. Phospholipase A1 (phosphatidate, n-C12:0) (periplasm) (PLIPA1A120pp), EC 3.1.1.32
   H2O + 1,2-didodecanoyl-sn-glycerol 3-phosphate -> 2-dodecanoyl-sn-glycerol 3-phosphate + Dodecanoate (n-C12:0)  (periplasm)

67. Phospholipase A1 (phosphatidate, n-C14:1) (periplasm) (PLIPA1A141pp), EC 3.1.1.32
   H2O + 1,2-ditetradec-7-enoyl-sn-glycerol 3-phosphate -> 2-tetradec-7-enoyl-sn-glycerol 3-phosphate + Tetradecenoate (n-C14:1)  (periplasm)

68. Phospholipase A1 (phosphatidylethanolamine, n-C12:0) (periplasm) (PLIPA1E120pp)
   H2O + Phosphatidylethanolamine (didodecanoyl, n-C12:0) -> 2-Acyl-sn-glycero-3-phosphoethanolamine (n-C12:0) + Dodecanoate (n-C12:0) + H+  (periplasm)

69. Phospholipase A1 (phosphatidylethanolamine, n-C14:0) (periplasm) (PLIPA1E140pp)
   H2O + Phosphatidylethanolamine (ditetradecanoyl, n-C14:0) -> 2-Acyl-sn-glycero-3-phosphoethanolamine (n-C14:0) + H+ + Tetradecanoate (n-C14:0)  (periplasm)

70. Phospholipase A1 (phosphatidylethanolamine, n-C14:1) (periplasm) (PLIPA1E141pp)
   H2O + Phosphatidylethanolamine (ditetradec-7-enoyl, n-C14:1) -> 2-Acyl-sn-glycero-3-phosphoethanolamine (n-C14:1) + H+ + Tetradecenoate (n-C14:1)  (periplasm)

71. Phospholipase A1 (phosphatidylethanolamine, n-C16:0) (periplasm) (PLIPA1E160pp), EC 3.1.1.32
   H2O + Phosphatidylethanolamine (dihexadecanoyl, n-C16:0) -> 2-Acyl-sn-glycero-3-phosphoethanolamine (n-C16:0) + H+ + Hexadecanoate (n-C16:0)  (periplasm)

72. Phospholipase A1 (phosphatidylethanolamine, n-C16:1) (periplasm) (PLIPA1E161pp)
   H2O + Phosphatidylethanolamine (dihexadec-9enoyl, n-C16:1) -> 2-Acyl-sn-glycero-3-phosphoethanolamine (n-C16:1) + H+ + Hexadecenoate (n-C16:1)  (periplasm)

73. Phospholipase A1 (phosphatidylethanolamine, n-C18:0) (periplasm) (PLIPA1E180pp), EC 3.1.1.32
   H2O + Phosphatidylethanolamine (dioctadecanoyl, n-C18:0) -> 2-Acyl-sn-glycero-3-phosphoethanolamine (n-C18:0) + H+ + Octadecanoate (n-C18:0)  (periplasm)

74. Phospholipase A1 (phosphatidylethanolamine, n-C18:1) (periplasm) (PLIPA1E181pp)
   H2O + Phosphatidylethanolamine (dioctadec-11-enoyl, n-C18:1) -> 2-Acyl-sn-glycero-3-phosphoethanolamine (n-C18:1) + H+ + Octadecenoate (n-C18:1)  (periplasm)

75. Phospholipase A1 (phosphatidylglycerol, n-C12:0) (periplasm) (PLIPA1G120pp)
   H2O + Phosphatidylglycerol (didodecanoyl, n-C12:0) -> 2-Acyl-sn-glycero-3-phosphoglycerol (n-C12:0) + Dodecanoate (n-C12:0) + H+  (periplasm)

76. Phospholipase A1 (phosphatidylglycerol, n-C14:0) (periplasm) (PLIPA1G140pp)
   H2O + Phosphatidylglycerol (ditetradecanoyl, n-C14:0) -> 2-Acyl-sn-glycero-3-phosphoglycerol (n-C14:0) + H+ + Tetradecanoate (n-C14:0)  (periplasm)

77. Phospholipase A1 (phosphatidylglycerol, n-C14:1) (periplasm) (PLIPA1G141pp)
   H2O + Phosphatidylglycerol (ditetradec-7-enoyl, n-C14:1) -> 2-Acyl-sn-glycero-3-phosphoglycerol (n-C14:1) + H+ + Tetradecenoate (n-C14:1)  (periplasm)

78. Phospholipase A1 (phosphatidylglycerol, n-C16:1) (periplasm) (PLIPA1G161pp)
   H2O + Phosphatidylglycerol (dihexadec-9-enoyl, n-C16:1) -> 2-Acyl-sn-glycero-3-phosphoglycerol (n-C16:1) + H+ + Hexadecenoate (n-C16:1)  (periplasm)

79. Phospholipase A1 (phosphatidylglycerol, n-C18:0) (periplasm) (PLIPA1G180pp)
   H2O + Phosphatidylglycerol (dioctadecanoyl, n-C18:0) -> 2-Acyl-sn-glycero-3-phosphoglycerol (n-C18:0) + H+ + Octadecanoate (n-C18:0)  (periplasm)

80. Phospholipase A1 (phosphatidylglycerol, n-C18:1) (periplasm) (PLIPA1G181pp)
   H2O + Phosphatidylglycerol (dioctadec-11-enoyl, n-C18:1) -> 2-Acyl-sn-glycero-3-phosphoglycerol (n-C18:1) + H+ + Octadecenoate (n-C18:1)  (periplasm)

81. Phospholipase A2 (phosphatidate, n-C18:1) (periplasm) (PLIPA2A181pp)
   H2O + 1,2-dioctadec-11-enoyl-sn-glycerol 3-phosphate -> 1-octadec-11-enoyl-sn-glycerol 3-phosphate + H+ + Octadecenoate (n-C18:1)  (periplasm)

82. Lysophospholipase L1 (2-acylglycerophosphotidate, n-C18:1) (periplasm) (LPLIPAL1A181pp)
   1-octadec-11-enoyl-sn-glycerol 3-phosphate + H2O -> Glycerol 3-phosphate + H+ + Octadecenoate (n-C18:1)  (periplasm)

83. Phospholipase A2 (phosphatidylglycerol, n-C16:0) (periplasm) (PLIPA2G160pp)
   H2O + Phosphatidylglycerol (dihexadecanoyl, n-C16:0) -> 1-Acyl-sn-glycero-3-phosphoglycerol (n-C16:0) + H+ + Hexadecanoate (n-C16:0)  (periplasm)

84. Lysophospholipase L1 (2-acylglycerophosphoglycerol, n-C16:0) (periplasm) (LPLIPAL1G160pp)
   1-Acyl-sn-glycero-3-phosphoglycerol (n-C16:0) + H2O -> Glycerophosphoglycerol + H+ + Hexadecanoate (n-C16:0)  (periplasm)

85. CDP-Diacylglycerol pyrophostatase (C16:0, C19:0) (CDAPPA160190)
   H2O + Cdp diacylglycerol (C16:0, C19:0) -> CMP + 2 H+ + 1,2-sn-glycerol 3-phosphate  (cytosol)

86. CDP-diacylglycerol synthetase (C16:0, C19:0) (DASYN160190)
   CTP + H+ + 1,2-sn-glycerol 3-phosphate -> Diphosphate + Cdp diacylglycerol (C16:0, C19:0)  (cytosol)
   Genes: WP_064923997.1

87. CDAPPA190
   H2O + Cdp diacylglycerol (C19:0, C19:0) -> CMP + 2 H+ + 1,2-sn-glycerol 3-phosphate  (cytosol)

88. DASYN190190
   CTP + H+ + 1,2-sn-glycerol 3-phosphate -> Diphosphate + Cdp diacylglycerol (C19:0, C19:0)  (cytosol)
   Genes: WP_064923997.1